Glyoxylate cycle in Saccharopolyspora dendranthemae

Class: Carbohydrate metabolism. Proteins placed by automatic annotation (unreviewed entries).

Sub-pathway: (S)-malate from isocitrate
Step 2 of 2: malate synthase (EC 2.3.3.9). Genes: FHU35_16338 (A0A561U123)
  glyoxylate + acetyl-CoA + H2O = (S)-malate + CoA + H(+) [RHEA:18181]
